# Multi-process regulation > Programmed Cell Death (PCD) system > PCD suppressor protein kinase (ADI3)

Organism: Actinidia chinensis
Source: MapMan bin assignment (PLAZA 5.0)

Genes assigned to this bin (3):
- Actinidia12645
- Actinidia32502
- Actinidia33509

Identifier: 27.2.7
Parent bin: Multi-process regulation > Programmed Cell Death (PCD) system
